A KEGG organism pathway
Organism: Fervidobacterium riparium (Prokaryotes > Bacteria > Thermotogota > Fervidobacterium)
Derived from the reference map by orthology, which does not show that the pathway is active here.

## Reaction sequence 1
Step 1: Acetyl-CoA <=> Acetyl phosphate. Acetyl-CoA + Orthophosphate <=> CoA + Acetyl phosphate (R00230, EC 2.3.1.8). Catalysed by putative phosphotransacetylase: IB67_03555.
Step 2: Acetyl phosphate <=> Acetate. ATP + Acetate <=> ADP + Acetyl phosphate (R00315, EC 2.7.2.1). Catalysed by acetate kinase: IB67_09670.

## Reaction sequence 2 (genes listed for only part of it)
Step 1: Phosphoenolpyruvate => Oxaloacetate. Orthophosphate + Oxaloacetate <=> H2O + Phosphoenolpyruvate + CO2 (R00345, EC 4.1.1.31). Catalysed by phosphoenolpyruvate carboxylase: IB67_01200.
Step 2: Oxaloacetate <=> (S)-Malate. Reaction R00343. No gene is listed for this step.
Step 3: (S)-Malate <=> Pyruvate + CO2. Reaction R00216. No gene is listed for this step.
Step 4: Pyruvate <=> Phosphoenolpyruvate. ATP + Pyruvate + Orthophosphate <=> AMP + Phosphoenolpyruvate + Diphosphate (R00206, EC 2.7.9.1). Catalysed by pyruvate, orthophosphate dikinase: IB67_05010.

## Further reactions
Pyruvate <=> Acetyl-CoA. 2 Reduced ferredoxin + Acetyl-CoA + CO2 + 2 H+ <=> 2 Oxidized ferredoxin + Pyruvate + CoA (R01196, EC 1.2.7.1, 1.2.7.11). Catalysed by pyruvate ferredoxin oxidoreductase alpha subunit: porA (IB67_08380); pyruvate ferredoxin oxidoreductase beta subunit: IB67_08385; pyruvate ferredoxin oxidoreductase delta subunit: IB67_08375; pyruvate ferredoxin oxidoreductase gamma subunit: IB67_08370; 2-oxoglutarate/2-oxoacid ferredoxin oxidoreductase subunit alpha: IB67_03405, IB67_06360, IB67_06595; 2-oxoglutarate/2-oxoacid ferredoxin oxidoreductase subunit beta: IB67_06355, IB67_06600, IB67_08760.
Enzyme N6-(dihydrolipoyl)lysine <=> Enzyme N6-(lipoyl)lysine. Enzyme N6-(dihydrolipoyl)lysine + NAD+ <=> Enzyme N6-(lipoyl)lysine + NADH + H+ (R07618, EC 1.8.1.4). Catalysed by dihydrolipoyl dehydrogenase: IB67_01990.
Phosphoenolpyruvate => Pyruvate. ATP + Pyruvate <=> ADP + Phosphoenolpyruvate (R00200, EC 2.7.1.40). Catalysed by pyruvate kinase: IB67_08035.
Acetyl phosphate => Acetate. Acetyl phosphate + H2O <=> Acetate + Orthophosphate (R00317, EC 3.6.1.7). Catalysed by acylphosphatase: IB67_03270.
Acetyl-CoA => Acetoacetyl-CoA. 2 Acetyl-CoA <=> CoA + Acetoacetyl-CoA (R00238, EC 2.3.1.9). Catalysed by acetyl-CoA C-acetyltransferase: IB67_04585.
(S)-Malate <=> Pyruvate. (S)-Malate + NAD+ <=> Pyruvate + CO2 + NADH + H+ (R00214, EC 1.1.1.38). Catalysed by malate dehydrogenase (oxaloacetate-decarboxylating): IB67_05880.
Oxaloacetate <=> Phosphoenolpyruvate. ATP + Oxaloacetate <=> ADP + Phosphoenolpyruvate + CO2 (R00341, EC 4.1.1.49). Catalysed by phosphoenolpyruvate carboxykinase (ATP): IB67_01105.
Phosphoenolpyruvate => Pyruvate. Nucleoside triphosphate + Pyruvate <=> NDP + Phosphoenolpyruvate (R02320, EC 2.7.1.40). Catalysed by pyruvate kinase: IB67_08035.
Oxaloacetate => Pyruvate. Oxaloacetate + 2 Sodium cation <=> Pyruvate + CO2 + 2 Sodium cation (R12212, EC 7.2.4.2). Catalysed by oxaloacetate decarboxylase (Na+ extruding) subunit alpha: IB67_00190; carboxybiotin decarboxylase: IB67_03230, IB67_03395.
(S)-Malate <=> Fumarate. (S)-Malate <=> Fumarate + H2O (R01082, EC 4.2.1.2). Catalysed by fumarate hydratase subunit alpha: IB67_05195; fumarate hydratase subunit beta: IB67_05200.
(S)-Lactate <=> Pyruvate. (S)-Lactate + NAD+ <=> Pyruvate + NADH + H+ (R00703, EC 1.1.1.27). Catalysed by L-lactate dehydrogenase: IB67_07290.

## Compounds on the reference map, across all species
Pyruvate; Acetyl-CoA; Acetate; Oxaloacetate; Succinate; Formate; Thiamin diphosphate; Phosphoenolpyruvate; Malonyl-CoA; Acetaldehyde; Fumarate; (S)-Malate; (S)-Lactate; Acetyl phosphate; (R)-Lactate; Acetoacetyl-CoA; (S)-Lactaldehyde; Ethanol; Methylglyoxal; (R)-Lactaldehyde; (R)-2-Hydroxybutane-1,2,4-tricarboxylate; (R)-2-Ethylmalate; alpha-Isopropylmalate; Acetylenedicarboxylate; (R)-S-Lactoylglutathione; 2-Hydroxyethylenedicarboxylate; 2-(alpha-Hydroxyethyl)thiamine diphosphate; Acetyl adenylate; 2-Propylmalate; Enzyme N6-(lipoyl)lysine; Enzyme N6-(dihydrolipoyl)lysine; [Dihydrolipoyllysine-residue acetyltransferase] S-acetyldihydrolipoyllysine

This pathway is Pyruvate metabolism - Fervidobacterium riparium.
KEGG pathway frr00620
Class: Metabolism > Carbohydrate metabolism

## Modules complete in this genome
Phosphate acetyltransferase-acetate kinase pathway, acetyl-CoA => acetate (M00579)
Pyruvate oxidation, pyruvate => acetyl-CoA (M00307)

## Related pathways
Glycolysis / Gluconeogenesis; Citrate cycle (TCA cycle); Fatty acid biosynthesis; Alanine, aspartate and glutamate metabolism; Glycine, serine and threonine metabolism; Valine, leucine and isoleucine biosynthesis; Lysine biosynthesis; Glyoxylate and dicarboxylate metabolism; Propanoate metabolism; Butanoate metabolism; Nicotinate and nicotinamide metabolism
